A KEGG organism pathway
Organism: Algoriphagus sanaruensis (Prokaryotes > Bacteria > Bacteroidota > Algoriphagus)
The steps and any description are KEGG's general ones. This genome's genes are matched to them by orthology.

Reaction sequence 1 (genes listed for only part of it)
(1) Acetyl-CoA + Oxaloacetate <=> Citrate. Citrate + CoA <=> Acetyl-CoA + H2O + Oxaloacetate (R00351, EC 2.3.3.1). Catalysed by citrate synthase: gltA (AO498_14260).
(2) Citrate <=> cis-Aconitate. Citrate <=> cis-Aconitate + H2O (R01325, EC 4.2.1.3). Catalysed by aconitate hydratase: AO498_13280.
(3) cis-Aconitate <=> Isocitrate. Isocitrate <=> cis-Aconitate + H2O (R01900, EC 4.2.1.3). Catalysed by aconitate hydratase: AO498_13280.
(4) Isocitrate => Glyoxylate. Reaction R00479. No gene is listed for this step.
(5) Acetyl-CoA + Glyoxylate => (S)-Malate. Reaction R00472 or R00473 then R10612. No gene is listed for this step.
(6) (S)-Malate <=> Oxaloacetate. (S)-Malate + NAD+ <=> Oxaloacetate + NADH + H+ (R00342, EC 1.1.1.37). Catalysed by malate dehydrogenase: AO498_05730.

Reaction sequence 2
(1) Propanoyl-CoA => (S)-Methylmalonyl-CoA. ATP + Propanoyl-CoA + HCO3- <=> ADP + Orthophosphate + (S)-Methylmalonyl-CoA (R01859, EC 6.4.1.3). Catalysed by propionyl-CoA carboxylase beta subunit: AO498_00035.
(2) (S)-Methylmalonyl-CoA => (R)-Methylmalonyl-CoA. (R)-Methylmalonyl-CoA <=> (S)-Methylmalonyl-CoA (R02765, EC 5.1.99.1). Catalysed by methylmalonyl-CoA/ethylmalonyl-CoA epimerase: AO498_07755.
(3) (R)-Methylmalonyl-CoA <=> Succinyl-CoA (R00833, EC 5.4.99.2). Catalysed by methylmalonyl-CoA mutase: AO498_06155, AO498_06160.

Further reactions
* Acetyl-CoA => Acetoacetyl-CoA. 2 Acetyl-CoA <=> CoA + Acetoacetyl-CoA (R00238, EC 2.3.1.9). Catalysed by acetyl-CoA C-acetyltransferase: AO498_10185.
* (2S)-Ethylmalonyl-CoA <=> (2R)-Ethylmalonyl-CoA (R09979, EC 5.1.99.1). Catalysed by methylmalonyl-CoA/ethylmalonyl-CoA epimerase: AO498_07755.
* Glycine => L-Serine. 5,10-Methylenetetrahydrofolate + Glycine + H2O <=> Tetrahydrofolate + L-Serine (R00945, EC 2.1.2.1). Catalysed by glycine hydroxymethyltransferase: glyA (AO498_02185).
* Hydroxypyruvate => D-Glycerate. D-Glycerate + NAD+ <=> Hydroxypyruvate + NADH + H+ (R01388, EC 1.1.1.81). Catalysed by glyoxylate/hydroxypyruvate reductase: AO498_10525.
* Hydroxypyruvate => D-Glycerate. D-Glycerate + NADP+ <=> Hydroxypyruvate + NADPH + H+ (R01392, EC 1.1.1.79, 1.1.1.81). Catalysed by glyoxylate/hydroxypyruvate reductase: AO498_10525.
* Glycine => Ammonia. Glycine + Tetrahydrofolate + NAD+ <=> 5,10-Methylenetetrahydrofolate + Ammonia + CO2 + NADH + H+ (R01221, EC 1.4.1.27). Catalysed by glycine cleavage system P protein (glycine dehydrogenase): AO498_00825; dihydrolipoyl dehydrogenase: AO498_05350, AO498_16420; glycine cleavage system T protein (aminomethyltransferase): AO498_07765; glycine cleavage system H protein: AO498_14680.
* Glycolate <=> Glyoxylate. Glycolate + NADP+ <=> Glyoxylate + NADPH + H+ (R00465, EC 1.1.1.79). Catalysed by glyoxylate/hydroxypyruvate reductase: AO498_10525.
* L-Glutamate => L-Glutamine. ATP + L-Glutamate + Ammonia <=> ADP + Orthophosphate + L-Glutamine (R00253, EC 6.3.1.2). Catalysed by glutamine synthetase: AO498_09145.
* Hydroxypyruvate <=> 2-Hydroxy-3-oxopropanoate (R01394, EC 5.3.1.22). Catalysed by hydroxypyruvate isomerase: AO498_04065, AO498_00470.
* D-Glycerate => 2-Phospho-D-glycerate. D-Glycerate + ATP <=> 2-Phospho-D-glycerate + ADP (R08572, EC 2.7.1.165). Catalysed by glycerate 2-kinase: AO498_10705.
* Acetate => Acetyl-CoA. ATP + Acetate + CoA <=> AMP + Diphosphate + Acetyl-CoA (R00235, EC 6.2.1.1). Catalysed by acetyl-CoA synthetase: AO498_04640.
* 4-Hydroxy-2-oxoglutarate <=> Pyruvate + Glyoxylate (R00470, EC 4.1.3.42). Catalysed by 2-dehydro-3-deoxyphosphogluconate aldolase / (4S)-4-hydroxy-2-oxoglutarate aldolase: AO498_10340.
* N-Formylderivatives => Formate. 10-Formyltetrahydrofolate + H2O <=> Formate + Tetrahydrofolate (R00944, EC 3.5.1.10). Catalysed by formyltetrahydrofolate deformylase: AO498_02285.

The pathway described above: Glyoxylate and dicarboxylate metabolism - Algoriphagus sanaruensis
KEGG pathway alm00630
Class: Metabolism > Carbohydrate metabolism

Modules complete in this genome
* Glycine cleavage system (M00621)
